Pyrimidine biosynthesis in Parviterribacteraceae bacterium J379

Genome GCA_024666565.1 (Actinomycetota); 9 of 10 orthologous groups present.

- PyrB, Asparta (COG0540; Hte carbamoyltransferase, catalytic subunit): LRS13_17660 (UUY02512.1, 90 aa)
- AllB, Dihydroorotase (COG0044; EC 3.5.2.3): LRS13_12465 (UUY01548.1, 468 aa), LRS13_17655 (UUY02511.1, 445 aa), LRS13_19355 (UUY02821.1, 445 aa), LRS13_19385 (UUY02827.1, 471 aa), LRS13_19395 (UUY02829.1, 462 aa)
- PyrD, Dihydroorotate dehydrogenase (COG0167; EC 1.3.5.2): LRS13_17630 (UUY06326.1, 363 aa)
- PyrE, Orotate phosphoribosyltransferase (COG0461; EC 2.4.2.10): LRS13_03440 (UUY04601.1, 183 aa), LRS13_19415 (UUY02833.1, 165 aa)
- PyrF, Orotidine-5'-phosphate decarboxylase (COG0284; EC 4.1.1.23): LRS13_21280 (UUY03177.1, 301 aa)
- Adk, Adenylate kinase (COG0563; EC 2.7.4.3): LRS13_23885 (UUY03673.1, 224 aa)
- PyrH, Uridylate kinase (COG0528; EC 2.7.4.22): LRS13_16755 (UUY06319.1, 221 aa)
- Ndk, Nucleoside diphosphate kinase (COG0105; EC 2.7.4.6): LRS13_20240 (UUY02985.1, 137 aa)
- PyrG, CTP synthase (UTP-ammonia lyase) (COG0504; EC 6.3.4.2): LRS13_18240 (UUY02613.1, 556 aa)
Not found in this genome: PyrC (COG0418)
